Organism: Elaeis guineensis
Source: MapMan bin assignment (PLAZA 5.0)

Genes assigned to this bin (2):
- p5.00_sc00005_p0070
- p5.00_sc00005_p0083

MapMan bin: Secondary metabolism > betaines > glycinebetaine biosynthesis > betaine-aldehyde dehydrogenase
Identifier: 9.3.1.2
Parent bin: Secondary metabolism > betaines > glycinebetaine biosynthesis
